Organism: Solanum lycopersicum
Source: MapMan bin assignment (PLAZA 5.0)

Genes assigned to this bin (1):
- LOC101253009 (SUN domain-containing protein 5)

MapMan bin: Cytoskeleton organisation > nuclear dynamics > nuclear shape determination > regulatory factor (SUN3/4/5)
Identifier: 20.4.3.4
Parent bin: Cytoskeleton organisation > nuclear dynamics > nuclear shape determination
